A KEGG organism pathway
Organism: Clostridium novyi (Prokaryotes > Bacteria > Clostridia > Clostridium)
Projected from a reference pathway through KEGG orthologs, so not all of it need apply to this organism.

Reaction sequence 1 (genes listed for only part of it):
1. UDP-N-acetyl-alpha-D-glucosamine => UDP-N-acetyl-2-amino-2-deoxy-D-glucuronate. UDP-N-acetyl-alpha-D-glucosamine + 2 NAD+ + H2O <=> UDP-N-acetyl-2-amino-2-deoxy-D-glucuronate + 2 NADH + 2 H+ (R00421, EC 1.1.1.136). Catalysed by UDP-N-acetyl-D-glucosamine dehydrogenase: NT01CX_1780.
2. UDP-N-acetyl-2-amino-2-deoxy-D-glucuronate => UDP-2-acetamido-2-deoxy-alpha-D-ribo-hex-3-uluronate. UDP-N-acetyl-2-amino-2-deoxy-D-glucuronate + NAD+ <=> UDP-2-acetamido-2-deoxy-alpha-D-ribo-hex-3-uluronate + NADH + H+ (R10140, EC 1.1.1.335). Catalysed by UDP-N-acetyl-2-amino-2-deoxyglucuronate dehydrogenase: NT01CX_1781.
3. UDP-2-acetamido-2-deoxy-alpha-D-ribo-hex-3-uluronate => UDP-2-acetamido-3-amino-2,3-dideoxy-alpha-D-glucuronate. UDP-2-acetamido-2-deoxy-alpha-D-ribo-hex-3-uluronate + L-Glutamate <=> UDP-2-acetamido-3-amino-2,3-dideoxy-alpha-D-glucuronate + 2-Oxoglutarate (R10141, EC 2.6.1.98). Catalysed by UDP-2-acetamido-2-deoxy-ribo-hexuluronate aminotransferase: NT01CX_1462.
4. UDP-2-acetamido-3-amino-2,3-dideoxy-alpha-D-glucuronate => UDP-2,3-diacetamido-2,3-dideoxy-alpha-D-glucuronate. Reaction R10100. No gene is listed for this step.
5. UDP-2,3-diacetamido-2,3-dideoxy-alpha-D-glucuronate => UDP-2,3-diacetamido-2,3-dideoxy-alpha-D-mannuronate. Reaction R09600. No gene is listed for this step.

Further reactions:
* UDP-2,4-bis(acetamido)-2,4,6-trideoxy-beta-L-altropyranose => 2,4-Bis(acetamido)-2,4,6-trideoxy-beta-L-altropyranose. UDP-2,4-bis(acetamido)-2,4,6-trideoxy-beta-L-altropyranose + H2O <=> 2,4-Bis(acetamido)-2,4,6-trideoxy-beta-L-altropyranose + UDP (R09834, EC 3.6.1.57). Catalysed by UDP-2,4-diacetamido-2,4,6-trideoxy-beta-L-altropyranose hydrolase: NT01CX_1890.
* 2,4-Bis(acetamido)-2,4,6-trideoxy-beta-L-altropyranose => Pseudaminic acid. 2,4-Bis(acetamido)-2,4,6-trideoxy-beta-L-altropyranose + Phosphoenolpyruvate + H2O <=> Pseudaminic acid + Orthophosphate (R09841, EC 2.5.1.97). Catalysed by pseudaminic acid synthase: NT01CX_1891.
* GDP-4-dehydro-6-deoxy-D-mannose => GDP-4-amino-4,6-dideoxy-alpha-D-mannose. GDP-4-amino-4,6-dideoxy-alpha-D-mannose + 2-Oxoglutarate <=> GDP-4-dehydro-6-deoxy-D-mannose + L-Glutamate (R10460, EC 2.6.1.102). Catalysed by perosamine synthetase: NT01CX_1789.
* UDP-N-acetyl-alpha-D-glucosamine <=> UDP-N-acetyl-D-mannosamine (R00420, EC 5.1.3.14). Catalysed by UDP-N-acetylglucosamine 2-epimerase (non-hydrolysing): NT01CX_1526, NT01CX_0539.
* D-Mannose 1-phosphate <=> GDP-mannose. GTP + D-Mannose 1-phosphate <=> Diphosphate + GDP-mannose (R00885, EC 2.7.7.13). Catalysed by mannose-1-phosphate guanylyltransferase: NT01CX_0597.
* D-Glucose 1-phosphate <=> UDP-glucose. UTP + D-Glucose 1-phosphate <=> Diphosphate + UDP-glucose (R00289, EC 2.7.7.9). Catalysed by UTP--glucose-1-phosphate uridylyltransferase: galU (NT01CX_1778), galU (NT01CX_1540).
* N-Acetyl-alpha-D-glucosamine 1-phosphate => UDP-N-acetyl-alpha-D-glucosamine. UTP + N-Acetyl-alpha-D-glucosamine 1-phosphate <=> Diphosphate + UDP-N-acetyl-alpha-D-glucosamine (R00416, EC 2.7.7.23). Catalysed by bifunctional UDP-N-acetylglucosamine pyrophosphorylase / glucosamine-1-phosphate N-acetyltransferase: NT01CX_1014.

Other genes on the map:
* galE (NT01CX_1536): UDP-glucose 4-epimerase [K01784; EC 5.1.3.2]
* manA (NT01CX_1588): mannose-6-phosphate isomerase, class I [K01809; EC 5.3.1.8]

This pathway is O-Antigen nucleotide sugar biosynthesis - Clostridium novyi.
KEGG pathway cno00541
Class: Metabolism > Glycan biosynthesis and metabolism

Modules complete in this genome:
* CMP-Leg5Ac7Ac biosynthesis, UDP-BacNAc4NAc => CMP-Leg5Ac7Ac (M01011)
